One subsystem of EMBL GEMs Campylobacter iguaniorum 1485E, a genome-scale metabolic model of Campylobacter iguaniorum 1485E: 17 reactions and 18 genes.
The model file names no subsystems; reactions are grouped by the subsystem or pathway that their identifiers have in BiGG, VMH, KEGG or MetaCyc, so a group may be only a fragment of its pathway.

1. Adenylosuccinate synthase, EC 6.3.4.4
   L-Aspartate + GTP + IMP → N6-(1,2-Dicarboxyethyl)-AMP + GDP + 2 H+ + Phosphate  (cytosol)
   Genes: WP_038453223.1

2. Adenylsuccinate lyase, EC 4.3.2.2
   N6-(1,2-Dicarboxyethyl)-AMP ⇌ AMP + Fumarate  (cytosol)
   Genes: WP_038454452.1 or WP_038455437.1

3. Adenylosuccinate lyase, EC 4.3.2.2
   (S)-2-[5-Amino-1-(5-phospho-D-ribosyl)imidazole-4-carboxamido]succinate ⇌ 5-Amino-1-(5-Phospho-D-ribosyl)imidazole-4-carboxamide + Fumarate  (cytosol)
   Genes: WP_038454452.1 or WP_038455437.1

4. Phosphoribosylaminoimidazolecarboxamide formyltransferase, EC 2.1.2.3
   10-Formyltetrahydrofolate + 5-Amino-1-(5-Phospho-D-ribosyl)imidazole-4-carboxamide ⇌ 5-Formamido-1-(5-phospho-D-ribosyl)imidazole-4-carboxamide + 5,6,7,8-Tetrahydrofolate  (cytosol)
   Genes: WP_038453596.1

5. IMP cyclohydrolase, EC 3.5.4.10
   H2O + IMP ⇌ 5-Formamido-1-(5-phospho-D-ribosyl)imidazole-4-carboxamide  (cytosol)
   Genes: WP_038453596.1

6. Phosphoribosylglycinamide formyltransferase, EC 2.1.2.2
   10-Formyltetrahydrofolate + N1-(5-Phospho-D-ribosyl)glycinamide ⇌ N2-Formyl-N1-(5-phospho-D-ribosyl)glycinamide + H+ + 5,6,7,8-Tetrahydrofolate  (cytosol)
   Genes: WP_038453163.1 or WP_038455240.1

7. Phosphoribosylformylglycinamidine synthase, EC 6.3.5.3
   ATP + N2-Formyl-N1-(5-phospho-D-ribosyl)glycinamide + L-Glutamine + H2O → ADP + 2-(Formamido)-N1-(5-phospho-D-ribosyl)acetamidine + L-Glutamate + H+ + Phosphate  (cytosol)
   Genes: WP_038453590.1 or WP_038454378.1

8. Phosphoribosylaminoimidazole synthase, EC 6.3.3.1
   ATP + 2-(Formamido)-N1-(5-phospho-D-ribosyl)acetamidine → ADP + 5-amino-1-(5-phospho-D-ribosyl)imidazole + 2 H+ + Phosphate  (cytosol)
   Genes: WP_038454757.1 or WP_038455358.1

9. Aspartate carbamoyltransferase, EC 2.1.3.2
   L-Aspartate + Carbamoyl phosphate → N-Carbamoyl-L-aspartate + H+ + Phosphate  (cytosol)
   Genes: WP_038453140.1

10. Dihydroorotase, EC 3.5.2.3
   (S)-Dihydroorotate + H2O ⇌ N-Carbamoyl-L-aspartate + H+  (cytosol)
   Genes: WP_038453138.1

11. IMP dehydrogenase, EC 1.1.1.205
   H2O + IMP + Nicotinamide adenine dinucleotide → H+ + Nicotinamide adenine dinucleotide - reduced + Xanthosine 5'-phosphate  (cytosol)
   Genes: WP_038453750.1

12. GMP synthase, EC 6.3.5.2
   ATP + L-Glutamine + H2O + Xanthosine 5'-phosphate → AMP + L-Glutamate + GMP + 2 H+ + Diphosphate  (cytosol)
   Genes: WP_038454763.1

13. Orotidine-5'-phosphate decarboxylase, EC 4.1.1.23
   H+ + Orotidine 5'-phosphate → CO2 + UMP  (cytosol)
   Genes: WP_038454840.1

14. Orotate phosphoribosyltransferase, EC 2.4.2.10
   Orotidine 5'-phosphate + Diphosphate ⇌ Orotate + 5-Phospho-alpha-D-ribose 1-diphosphate  (cytosol)
   Genes: WP_038455368.1

15. Glutamine phosphoribosyldiphosphate amidotransferase, EC 2.4.2.14
   L-Glutamine + H2O + 5-Phospho-alpha-D-ribose 1-diphosphate → L-Glutamate + Diphosphate + 5-Phospho-beta-D-ribosylamine  (cytosol)
   Genes: WP_038452976.1

16. Phosphoribosylglycinamide synthase, EC 6.3.4.13
   ATP + Glycine + 5-Phospho-beta-D-ribosylamine ⇌ ADP + N1-(5-Phospho-D-ribosyl)glycinamide + H+ + Phosphate  (cytosol)
   Genes: WP_038454757.1

17. Phosphoribosylaminoimidazolesuccinocarboxamide synthase, EC 6.3.2.6
   5-amino-1-(5-phospho-D-ribosyl)imidazole-4-carboxylate + L-Aspartate + ATP → (S)-2-[5-Amino-1-(5-phospho-D-ribosyl)imidazole-4-carboxamido]succinate + ADP + H+ + Phosphate  (cytosol)
   Genes: WP_038454374.1

Subsystem: Purine and Pyrimidine Biosynthesis